IMP biosynthesis via de novo pathway in Cordyceps militaris CM01

Class: Purine metabolism. Proteins placed by automatic annotation (unreviewed entries).

Sub-pathway: 5-amino-1-(5-phospho-D-ribosyl)imidazole from N(2)-formyl-N(1)-(5-phospho-D-ribosyl)glycinamide
Step 1 of 2: phosphoribosylformylglycinamidine synthase (EC 6.3.5.3). Genes: CCM_08622 (G3JRH4)
  N(2)-formyl-N(1)-(5-phospho-beta-D-ribosyl)glycinamide + L-glutamine + ATP + H2O = 2-formamido-N(1)-(5-O-phospho-beta-D-ribosyl)acetamidine + L-glutamate + ADP + phosphate + H(+) [RHEA:17129]
Step 2 of 2: phosphoribosylformylglycinamidine cyclo-ligase (EC 6.3.3.1). Genes: CCM_07381 (G3JQV3)
  2-formamido-N(1)-(5-O-phospho-beta-D-ribosyl)acetamidine + ATP = 5-amino-1-(5-phospho-beta-D-ribosyl)imidazole + ADP + phosphate + H(+) [RHEA:23032]
Step 2 of 2: phosphoribosylformylglycinamidine cyclo-ligase (EC 6.3.3.1); phosphoribosylamine--glycine ligase (EC 6.3.4.13). Genes: CCM_05854 (G3JHE0)
  2-formamido-N(1)-(5-O-phospho-beta-D-ribosyl)acetamidine + ATP = 5-amino-1-(5-phospho-beta-D-ribosyl)imidazole + ADP + phosphate + H(+) [RHEA:23032]
  5-phospho-beta-D-ribosylamine + glycine + ATP = N(1)-(5-phospho-beta-D-ribosyl)glycinamide + ADP + phosphate + H(+) [RHEA:17453]

Sub-pathway: 5-amino-1-(5-phospho-D-ribosyl)imidazole-4-carboxylate from 5-amino-1-(5-phospho-D-ribosyl)imidazole (carboxylase route)
Step 1 of 1: phosphoribosylaminoimidazole carboxylase (EC 4.1.1.21). Genes: CCM_06867 (G3JL73)
  5-amino-1-(5-phospho-D-ribosyl)imidazole-4-carboxylate + H(+) = 5-amino-1-(5-phospho-beta-D-ribosyl)imidazole + CO2 [RHEA:10792]

Sub-pathway: 5-amino-1-(5-phospho-D-ribosyl)imidazole-4-carboxamide from 5-amino-1-(5-phospho-D-ribosyl)imidazole-4-carboxylate
Step 2 of 2: adenylosuccinate lyase (EC 4.3.2.2). Genes: CCM_05789 (G3JH75)
  (2S)-2-[5-amino-1-(5-phospho-beta-D-ribosyl)imidazole-4-carboxamido]succinate = 5-amino-1-(5-phospho-beta-D-ribosyl)imidazole-4-carboxamide + fumarate [RHEA:23920]
  N(6)-(1,2-dicarboxyethyl)-AMP = fumarate + AMP [RHEA:16853]

Sub-pathway: IMP from 5-formamido-1-(5-phospho-D-ribosyl)imidazole-4-carboxamide
Step 1 of 1: IMP cyclohydrolase (EC 3.5.4.10); phosphoribosylaminoimidazolecarboxamide formyltransferase (EC 2.1.2.3). Genes: CCM_05543 (G3JKA1)
  IMP + H2O = 5-formamido-1-(5-phospho-D-ribosyl)imidazole-4-carboxamide [RHEA:18445]
  (6R)-10-formyltetrahydrofolate + 5-amino-1-(5-phospho-beta-D-ribosyl)imidazole-4-carboxamide = 5-formamido-1-(5-phospho-D-ribosyl)imidazole-4-carboxamide + (6S)-5,6,7,8-tetrahydrofolate [RHEA:22192]

Sub-pathway: N(1)-(5-phospho-D-ribosyl)glycinamide from 5-phospho-alpha-D-ribose 1-diphosphate
Step 1 of 2: amidophosphoribosyltransferase (EC 2.4.2.14). Genes: CCM_08738 (G3JS46)
  5-phospho-beta-D-ribosylamine + L-glutamate + diphosphate = 5-phospho-alpha-D-ribose 1-diphosphate + L-glutamine + H2O [RHEA:14905]

Not placed at a step:
Other members. Genes: CCM_02686 (G3JB55), CCM_09138 (G3JTJ8)
